(S)-3-hydroxy-3-methylglutaryl-CoA degradation in Gonapodya prolifera JEL478

Class: Metabolic intermediate metabolism. Proteins placed by automatic annotation (unreviewed entries).

Sub-pathway: acetoacetate from (S)-3-hydroxy-3-methylglutaryl-CoA
Step 1 of 1: hydroxymethylglutaryl-CoA lyase (EC 4.1.3.4). Genes: M427DRAFT_131624 (A0A139AU47)
  (3S)-3-hydroxy-3-methylglutaryl-CoA = acetoacetate + acetyl-CoA [RHEA:24404]
